A KEGG organism pathway
Organism: Borreliella burgdorferi ZS7 (Prokaryotes > Bacteria > Spirochaetota > Borreliella)
The steps and any description are KEGG's general ones. This genome's genes are matched to them by orthology.

Interactions and regulation (reference wiring, genes placed by orthology)
BbuZS7_0141 [acrA] binds BbuZS7_0140 [acrB].
The complex of BbuZS7_0141 [acrA] + BbuZS7_0140 [acrB] binds BbuZS7_0142 [tolC].

Genes
BbuZS7_0644: putative N-acetylmuramoyl-L-alanine amidase [K01448; EC 3.5.1.28]
BbuZS7_0686: N-acetylmuramoyl-L-alanine amidase domain protein [K01448; EC 3.5.1.28]
BbuZS7_0141: membrane fusion protein [K03585]
BbuZS7_0140: acriflavine resistance protein [K18138]
BbuZS7_0142: outer membrane efflux protein [K12340]

The pathway described above: Cationic antimicrobial peptide (CAMP) resistance - Borreliella burgdorferi ZS7
KEGG pathway bbz01503
Class: Human Diseases > Drug resistance: antimicrobial
